# Pentose phosphate pathway - Bartonella bacilliformis
KEGG pathway bbk00030
Organism: Bartonella bacilliformis (Prokaryotes > Bacteria > Alphaproteobacteria > Bartonella)
Derived from the reference map by orthology, which does not show that the pathway is active here.
Class: Metabolism > Carbohydrate metabolism

The pentose phosphate pathway is a process of glucose turnover that produces NADPH as reducing equivalents and pentoses as essential parts of nucleotides. There are two different phases in the pathway. One is irreversible oxidative phase in which glucose-6P is converted to ribulose-5P by oxidative decarboxylation, and NADPH is generated. The other is reversible non-oxidative phase in which phosphorylated sugars are interconverted to generate xylulose-5P, ribulose-5P, and ribose-5P. Phosphoribosyl pyrophosphate (PRPP) formed from ribose-5P is an activated compound used in the biosynthesis of histidine and purine/pyrimidine nucleotides. This pathway map also shows the Entner-Doudoroff pathway where 6-P-gluconate is dehydrated and then cleaved into pyruvate and glyceraldehyde-3P.

Pentose phosphate pathway, non-oxidative phase, fructose-6P => ribose-5P (module M00007, complete in this genome)
1. D-Fructose 6-phosphate + D-Glyceraldehyde 3-phosphate <=> D-Erythrose 4-phosphate + D-Xylulose 5-phosphate (R01067, EC 2.2.1.1). Catalysed by transketolase: tkt (BARBAKC583_0137).
2. D-Erythrose 4-phosphate + D-Fructose 6-phosphate <=> Sedoheptulose 7-phosphate + D-Glyceraldehyde 3-phosphate. Sedoheptulose 7-phosphate + D-Glyceraldehyde 3-phosphate <=> D-Erythrose 4-phosphate + D-Fructose 6-phosphate (R08575, EC 2.2.1.2). Catalysed by transaldolase: BARBAKC583_0106.
3. Sedoheptulose 7-phosphate + D-Glyceraldehyde 3-phosphate <=> D-Ribose 5-phosphate + D-Xylulose 5-phosphate (R01641, EC 2.2.1.1). Catalysed by transketolase: tkt.
4. D-Xylulose 5-phosphate <=> D-Ribulose 5-phosphate. D-Ribulose 5-phosphate <=> D-Xylulose 5-phosphate (R01529, EC 5.1.3.1). Catalysed by ribulose-phosphate 3-epimerase: rpe (BARBAKC583_0856).
5. D-Ribulose 5-phosphate <=> D-Ribose 5-phosphate. D-Ribose 5-phosphate <=> D-Ribulose 5-phosphate (R01056, EC 5.3.1.6). Catalysed by ribose 5-phosphate isomerase A: rpiA (BARBAKC583_0602).

Pentose phosphate pathway (Pentose phosphate cycle) (module M00004, partly present)
1. beta-D-Glucose 6-phosphate => D-Glucono-1,5-lactone 6-phosphate. Reaction R02736 or R10907. No gene is listed for this step.
2. D-Glucono-1,5-lactone 6-phosphate => 6-Phospho-D-gluconate. Reaction R02035. No gene is listed for this step.
3. 6-Phospho-D-gluconate => D-Ribulose 5-phosphate. Reaction R01528 or R10221. No gene is listed for this step.
4. D-Ribulose 5-phosphate <=> D-Xylulose 5-phosphate. Reaction R01529 (rpe), as in step 4 of module M00007.
5. From the product of step 3: D-Ribulose 5-phosphate <=> D-Ribose 5-phosphate. Reaction R01056 (rpiA), as in step 5 of module M00007.
6. D-Ribose 5-phosphate + D-Xylulose 5-phosphate <=> Sedoheptulose 7-phosphate + D-Glyceraldehyde 3-phosphate. Reaction R01641 (tkt), as in step 3 of module M00007.
7. Sedoheptulose 7-phosphate + D-Glyceraldehyde 3-phosphate <=> D-Erythrose 4-phosphate + D-Fructose 6-phosphate. Reaction R08575 (BARBAKC583_0106), as in step 2 of module M00007.
8. D-Erythrose 4-phosphate + D-Xylulose 5-phosphate <=> D-Fructose 6-phosphate + D-Glyceraldehyde 3-phosphate. Reaction R01067 (tkt), as in step 1 of module M00007.
9. D-Fructose 6-phosphate <=> alpha-D-Glucose 6-phosphate. alpha-D-Glucose 6-phosphate <=> D-Fructose 6-phosphate (R13199, EC 5.3.1.9). Catalysed by glucose-6-phosphate isomerase: pgi (BARBAKC583_0307).
10. alpha-D-Glucose 6-phosphate <=> beta-D-Glucose 6-phosphate (R02739, EC 5.3.1.9). Catalysed by glucose-6-phosphate isomerase: pgi.

Further reactions
  D-Fructose 1,6-bisphosphate <=> D-Glyceraldehyde 3-phosphate. D-Fructose 1,6-bisphosphate <=> Glycerone phosphate + D-Glyceraldehyde 3-phosphate (R01068, EC 4.1.2.13). Catalysed by fructose-bisphosphate aldolase, class I: fbaB (BARBAKC583_0141).
  D-Ribose 5-phosphate <=> 5-Phospho-alpha-D-ribose 1-diphosphate. ATP + D-Ribose 5-phosphate <=> AMP + 5-Phospho-alpha-D-ribose 1-diphosphate (R01049, EC 2.7.6.1). Catalysed by ribose-phosphate pyrophosphokinase: prs (BARBAKC583_0998).
  D-Fructose 1,6-bisphosphate => D-Fructose 6-phosphate. D-Fructose 1,6-bisphosphate + H2O <=> D-Fructose 6-phosphate + Orthophosphate (R00762, EC 3.1.3.11). Catalysed by fructose-1,6-bisphosphatase II / sedoheptulose-1,7-bisphosphatase: glpX (BARBAKC583_0746).
  alpha-D-Glucose 6-phosphate <=> beta-D-Fructose 6-phosphate (R02740, EC 5.3.1.9). Catalysed by glucose-6-phosphate isomerase: pgi.
  alpha-D-Ribose 1-phosphate <=> D-Ribose 5-phosphate (R01057, EC 5.4.2.2). Catalysed by phosphoglucomutase: BARBAKC583_1175.

Modules complete in this genome
  PRPP biosynthesis, ribose-5P => PRPP (M00005)
  Pentose phosphate pathway, non-oxidative phase, fructose-6P => ribose-5P (M00007)
